Organism: Agrilactobacillus composti DSM 18527 = JCM 14202. Proteins placed by automatic annotation (unreviewed entries).

Sub-pathway: AMP from ADP
Step 1 of 1: adenylate kinase (EC 2.7.4.3). Genes: adk (FC83_GL000470, X0PEV0)
  AMP + ATP = 2 ADP [RHEA:12973]

Sub-pathway: AMP from adenine
Step 1 of 1: adenine phosphoribosyltransferase (EC 2.4.2.7). Genes: apt (FC83_GL002271, X0PHD6)
  AMP + diphosphate = 5-phospho-alpha-D-ribose 1-diphosphate + adenine [RHEA:16609]

Pathway: AMP biosynthesis via salvage pathway (purine metabolism) in Agrilactobacillus composti DSM 18527 = JCM 14202.
